Pyridoxal 5'-phosphate salvage in Kribbella antiqua

Class: Cofactor metabolism. Proteins placed by automatic annotation (unreviewed entries).

Sub-pathway: pyridoxal 5'-phosphate from pyridoxine 5'-phosphate
Step 1 of 1: pyridoxal 5'-phosphate synthase (EC 1.4.3.5). Genes: pdxH (EV646_104420, A0A4R2IWH5)
  pyridoxine 5'-phosphate + O2 = pyridoxal 5'-phosphate + H2O2 [RHEA:15149]
  pyridoxamine 5'-phosphate + O2 + H2O = pyridoxal 5'-phosphate + H2O2 + NH4(+) [RHEA:15817]
